A KEGG organism pathway
Organism: Ochotona princeps (American pika) (Eukaryotes > Animals > Mammals > Lagomorpha)
Derived from the reference map by orthology, which does not show that the pathway is active here.

Reactions:
* Succinate + Quinone => Fumarate + Hydroquinone. Quinone + Succinate <=> Hydroquinone + Fumarate (R02164, EC 1.3.5.1). Catalysed by succinate dehydrogenase (ubiquinone) flavoprotein subunit: SDHA (101533139); succinate dehydrogenase (ubiquinone) iron-sulfur subunit: SDHB (101521494), 101526415; succinate dehydrogenase (ubiquinone) cytochrome b560 subunit: SDHC (101517745); succinate dehydrogenase (ubiquinone) membrane anchor subunit: SDHD (101518296).
* Ubiquinone + NADH + H+ => Ubiquinol + NAD+. Ubiquinone + NADH + H+ + 4 H+ <=> Ubiquinol + NAD+ + 4 H+ (R11945, EC 7.1.1.2). Catalysed by NADH-ubiquinone oxidoreductase chain 1: ND1 (2717280); NADH-ubiquinone oxidoreductase chain 2: ND2 (2717281); NADH-ubiquinone oxidoreductase chain 3: ND3 (2717278); NADH-ubiquinone oxidoreductase chain 4: ND4 (2717282); NADH-ubiquinone oxidoreductase chain 4L: ND4L (2717283); NADH-ubiquinone oxidoreductase chain 5: ND5 (2717284); NADH-ubiquinone oxidoreductase chain 6: ND6 (2717274); NADH dehydrogenase (ubiquinone) Fe-S protein 1: NDUFS1 (101535652); NADH dehydrogenase (ubiquinone) Fe-S protein 2: NDUFS2 (101516596); NADH dehydrogenase (ubiquinone) Fe-S protein 3: NDUFS3 (101524169); NADH dehydrogenase (ubiquinone) Fe-S protein 7: NDUFS7 (101536539); NADH dehydrogenase (ubiquinone) Fe-S protein 8: NDUFS8 (101529822); NADH dehydrogenase (ubiquinone) flavoprotein 1: NDUFV1 (101528278); NADH dehydrogenase (ubiquinone) flavoprotein 2: NDUFV2 (101522189).
* Ubiquinone + Succinate <=> Ubiquinol + Fumarate (R13223, EC 1.3.5.1). Catalysed by succinate dehydrogenase (ubiquinone) flavoprotein subunit: SDHA; succinate dehydrogenase (ubiquinone) iron-sulfur subunit: SDHB, 101526415.

Other genes on the map:
* 101520130: cytochrome b-c1 complex subunit Rieske, mitochondrial [K00411; EC 7.1.1.8]
* 101530924: LOW QUALITY PROTEIN: cytochrome b-c1 complex subunit Rieske, mitochondrial-like [K00411; EC 7.1.1.8]
* CYTB (2717279): cytochrome b [K00412]
* 101524542: ubiquinol-cytochrome c reductase cytochrome c1 subunit [K00413]
* 101520891: cytochrome b-c1 complex subunit 1, mitochondrial [K00414]
* 101526896: cytochrome b-c1 complex subunit 2, mitochondrial [K00415]
* 101525568: ubiquinol-cytochrome c reductase subunit 6 [K00416]
* 101517708: ubiquinol-cytochrome c reductase subunit 7 [K00417]
* 101525514: ubiquinol-cytochrome c reductase subunit 8 [K00418]
* 101519452: ubiquinol-cytochrome c reductase subunit 9 [K00419]
* 101533286: ubiquinol-cytochrome c reductase subunit 10 [K00420]
* PPA2 (101516782): inorganic pyrophosphatase 2, mitochondrial [K01507; EC 3.6.1.1]
* PPA1 (101519598): inorganic pyrophosphatase isoform X1 [K01507; EC 3.6.1.1]
* ATP4A (101532969): potassium-transporting ATPase alpha chain 1 isoform X2 [K01542; EC 7.2.2.19]
* ATP4B (101526616): potassium-transporting ATPase subunit beta [K01543; EC 7.2.2.19]
* ATP12A (101519902): LOW QUALITY PROTEIN: potassium-transporting ATPase alpha chain 2 [K01544; EC 7.2.2.19]
* ATP8 (2717273): ATP synthase F0 subunit 8 [K02125]
* ATP6 (2717272): ATP synthase F0 subunit 6 [K02126]
* ATP5PB (101516574): ATP synthase F(0) complex subunit B1, mitochondrial [K02127]
* ATP5MC3 (101525871): ATP synthase F(0) complex subunit C3, mitochondrial [K02128]
* ATP5MC2 (101530685): ATP synthase F(0) complex subunit C2, mitochondrial [K02128]
* ATP5MC1 (101534974): ATP synthase F(0) complex subunit C1, mitochondrial [K02128]
* 118760177: ATP synthase F(0) complex subunit C1, mitochondrial-like [K02128]
* ATP5ME (101516082): F-type H+-transporting ATPase subunit e [K02129]
* ATP5MF (105942579): F-type H+-transporting ATPase subunit f [K02130]
* ATP5PF (101520104): ATP synthase-coupling factor 6, mitochondrial [K02131]
* ATP5F1A (101533393): ATP synthase subunit alpha, mitochondrial isoform X1 [K02132]
* ATP5F1B (101523449): ATP synthase subunit beta, mitochondrial [K02133; EC 7.1.2.2]
* ATP5F1D (101535571): ATP synthase subunit delta, mitochondrial [K02134]
* ATP5F1E (101526564): ATP synthase subunit epsilon, mitochondrial [K02135]
* ATP5F1C (101532542): ATP synthase subunit gamma, mitochondrial isoform X1 [K02136]
* ATP5PO (101528978): ATP synthase subunit O, mitochondrial [K02137]
* ATP5PD (101534009): ATP synthase subunit d, mitochondrial isoform X2 [K02138]
* ATP5MG (101530367): F-type H+-transporting ATPase subunit g [K02140]
* 101531015: F-type H+-transporting ATPase subunit g [K02140]
* ATP6V1H (101516815): V-type proton ATPase subunit H [K02144]
* ATP6V1A (101517947): V-type proton ATPase catalytic subunit A [K02145; EC 7.1.2.2]
* ATP6V0D1 (101522713): V-type proton ATPase subunit d 1 [K02146]
* ATP6V1B2 (101526254): V-type proton ATPase subunit B, brain isoform [K02147]
* ATP6V1B1 (101526960): V-type proton ATPase subunit B, kidney isoform [K02147]
* ATP6V1C2 (101520647): V-type proton ATPase subunit C 2 isoform X2 [K02148]
* ATP6V1C1 (101526790): V-type proton ATPase subunit C 1 isoform X2 [K02148]
* ATP6V1D (101522950): V-type proton ATPase subunit D [K02149]
* ATP6V1E2 (101520811): V-type proton ATPase subunit E 2 [K02150]
* ATP6V1E1 (101530705): V-type proton ATPase subunit E 1 [K02150]
* ATP6V1F (101529972): V-type proton ATPase subunit F [K02151]
* ATP6V1G2 (101526448): V-type proton ATPase subunit G 2 isoform X1 [K02152]
* ATP6V1G1 (101528503): V-type proton ATPase subunit G 1 isoform X1 [K02152]
* ATP6V1G3 (101530906): V-type proton ATPase subunit G 3 [K02152]
* 101521931: V-type H+-transporting ATPase subunit e [K02153]
* ATP6V0E2 (101522662): V-type H+-transporting ATPase subunit e [K02153]
* ATP6V0E1 (101531187): V-type H+-transporting ATPase subunit e [K02153]
* TCIRG1 (101516312): V-type proton ATPase 116 kDa subunit a3 [K02154]
* ATP6V0A2 (101517850): V-type proton ATPase 116 kDa subunit a2 [K02154]
* ATP6V0A1 (101529257): V-type proton ATPase 116 kDa subunit a1 isoform X4 [K02154]
* ATP6V0A4 (101530227): V-type proton ATPase 116 kDa subunit a isoform X1 [K02154]
* ATP6V0C (101533257): V-type H+-transporting ATPase 16kDa proteolipid subunit [K02155]
* COX1 (2717275): cytochrome c oxidase subunit I [K02256; EC 7.1.1.9]
* 101529893: protoheme IX farnesyltransferase, mitochondrial [K02257; EC 2.5.1.141]
* 101518243: cytochrome c oxidase assembly protein subunit 11 [K02258]
* COX15 (101532752): cytochrome c oxidase assembly protein COX15 homolog isoform X2 [K02259; EC 1.17.99.9]
* 105942642: cytochrome c oxidase assembly protein subunit 17 [K02260]
* COX2 (2717276): cytochrome c oxidase subunit II [K02261]
* COX3 (2717277): cytochrome c oxidase subunit III [K02262]
* 101526158: cytochrome c oxidase subunit 4 [K02263]
* 101530187: cytochrome c oxidase subunit 4 [K02263]
* 101529724: cytochrome c oxidase subunit 5a [K02264]
* 101535381: cytochrome c oxidase subunit 5b [K02265]
* 101519777: cytochrome c oxidase subunit 6a [K02266]
* 101522576: cytochrome c oxidase subunit 6a [K02266]
* 101531621: cytochrome c oxidase subunit 6b [K02267]
* 105942350: cytochrome c oxidase subunit 6b [K02267]
* 101523181: cytochrome c oxidase subunit 6c [K02268]
* 101519096: cytochrome c oxidase subunit 7a [K02270]
* 101521399: cytochrome c oxidase subunit 7a [K02270]
* 101523277: cytochrome c oxidase subunit 7a [K02270]
* 101524628: cytochrome c oxidase subunit 7a [K02270]
* 101524631: cytochrome c oxidase subunit 7a [K02270]
* 101528179: cytochrome c oxidase subunit 7a [K02270]
* 101529489: cytochrome c oxidase subunit 7a [K02270]
* COX7A2L (101536738): cytochrome c oxidase subunit 7a [K02270]
* 101517779: cytochrome c oxidase subunit 7b [K02271]
* 101519995: cytochrome c oxidase subunit 7b [K02271]
* 101529981: cytochrome c oxidase subunit 7b [K02271]
* 101533664: cytochrome c oxidase subunit 7b [K02271]
* 101535821: cytochrome c oxidase subunit 7b [K02271]
* 101526542: cytochrome c oxidase subunit 7c [K02272]
* 101535108: cytochrome c oxidase subunit 7c [K02272]
* 105941765: cytochrome c oxidase subunit 7c [K02272]
* 101522590: cytochrome c oxidase subunit 8 [K02273]
* 101536307: cytochrome c oxidase subunit 8 [K02273]
* ATP6V0B (101527237): V-type H+-transporting ATPase 21kDa proteolipid subunit [K03661]
* ATP6AP1 (101526854): V-type proton ATPase subunit S1 [K03662]
* 101528202: V-type H+-transporting ATPase S1 subunit [K03662]
* NDUFS4 (101521307): NADH dehydrogenase [ubiquinone] iron-sulfur protein 4, mitochondrial [K03937]
* NDUFS5 (101523703): NADH dehydrogenase [ubiquinone] iron-sulfur protein 5 [K03938]
* NDUFS6 (101535733): NADH dehydrogenase [ubiquinone] iron-sulfur protein 6, mitochondrial [K03939]
* NDUFA1 (101525197): NADH dehydrogenase [ubiquinone] 1 alpha subcomplex subunit 1 [K03945]
* NDUFA2 (101523365): NADH dehydrogenase [ubiquinone] 1 alpha subcomplex subunit 2 [K03946]
* NDUFA3 (101534341): NADH dehydrogenase [ubiquinone] 1 alpha subcomplex subunit 3 [K03947]
* COXFA4 (101519503): cytochrome c oxidase subunit NDUFA4 [K03948]
* COXFA4L2 (101521864): NADH dehydrogenase [ubiquinone] 1 alpha subcomplex subunit 4-like 2 [K03948]
* 101536286: NADH dehydrogenase (ubiquinone) 1 alpha subcomplex subunit 4 [K03948]
* NDUFA5 (101535919): NADH dehydrogenase [ubiquinone] 1 alpha subcomplex subunit 5 isoform X1 [K03949]
* 105942600: NADH dehydrogenase (ubiquinone) 1 alpha subcomplex subunit 5 [K03949]
* NDUFA6 (101535622): NADH dehydrogenase [ubiquinone] 1 alpha subcomplex subunit 6 isoform X2 [K03950]
* NDUFA7 (105942376): NADH dehydrogenase [ubiquinone] 1 alpha subcomplex subunit 7 [K03951]
* NDUFA8 (101535063): NADH dehydrogenase (ubiquinone) 1 alpha subcomplex subunit 8 [K03952]
* NDUFA9 (101529815): NADH dehydrogenase [ubiquinone] 1 alpha subcomplex subunit 9, mitochondrial [K03953]
* NDUFA10 (101517444): NADH dehydrogenase [ubiquinone] 1 alpha subcomplex subunit 10, mitochondrial [K03954]
* 101516919: NADH dehydrogenase (ubiquinone) 1 alpha/beta subcomplex 1, acyl-carrier protein [K03955]
* NDUFAB1 (101522479): acyl carrier protein, mitochondrial [K03955]
* 101522908: NADH dehydrogenase (ubiquinone) 1 alpha/beta subcomplex 1, acyl-carrier protein [K03955]
* NDUFA11 (101523318): NADH dehydrogenase [ubiquinone] 1 alpha subcomplex subunit 11 [K03956]
* NDUFB1 (101528550): NADH dehydrogenase [ubiquinone] 1 beta subcomplex subunit 1 [K03957]
* 105941651: NADH dehydrogenase (ubiquinone) 1 beta subcomplex subunit 1 [K03957]
* NDUFB2 (101526600): NADH dehydrogenase [ubiquinone] 1 beta subcomplex subunit 2, mitochondrial [K03958]
* NDUFB3 (101522263): NADH dehydrogenase [ubiquinone] 1 beta subcomplex subunit 3 [K03959]
* NDUFB4 (101532825): NADH dehydrogenase [ubiquinone] 1 beta subcomplex subunit 4 [K03960]
* NDUFB5 (101517919): NADH dehydrogenase [ubiquinone] 1 beta subcomplex subunit 5, mitochondrial isoform X1 [K03961]
* NDUFB6 (101524227): NADH dehydrogenase [ubiquinone] 1 beta subcomplex subunit 6 isoform X1 [K03962]
* NDUFB8 (101530589): NADH dehydrogenase [ubiquinone] 1 beta subcomplex subunit 8, mitochondrial [K03964]
* NDUFB9 (101520490): NADH dehydrogenase [ubiquinone] 1 beta subcomplex subunit 9 isoform X1 [K03965]
* NDUFB10 (101518340): NADH dehydrogenase [ubiquinone] 1 beta subcomplex subunit 10 [K03966]
* NDUFC1 (101525361): NADH dehydrogenase [ubiquinone] 1 subunit C1, mitochondrial [K03967]
* NDUFC2 (101525285): NADH dehydrogenase [ubiquinone] 1 subunit C2 isoform X1 [K03968]
* 101519014: cytochrome c [K08738]
* 101526617: cytochrome c [K08738]
* 101527226: cytochrome c [K08738]
* 105941493: cytochrome c [K08738]
* 105941968: cytochrome c [K08738]
* NDUFB11 (101527720): NADH dehydrogenase [ubiquinone] 1 beta subcomplex subunit 11, mitochondrial isoform X2 [K11351]
* NDUFA12 (101518780): NADH dehydrogenase [ubiquinone] 1 alpha subcomplex subunit 12 [K11352]
* NDUFA13 (101526271): NADH dehydrogenase [ubiquinone] 1 alpha subcomplex subunit 13 [K11353]
* LHPP (101519747): phospholysine phosphohistidine inorganic pyrophosphate phosphatase isoform X1 [K11725; EC 3.6.1.1, 3.1.3.-]

Name of this pathway: Oxidative phosphorylation - Ochotona princeps (American pika)
KEGG pathway opi00190
Class: Metabolism > Energy metabolism

Modules complete in this genome:
* NADH:ubiquinone oxidoreductase, mitochondria (M00142)
* NADH dehydrogenase (ubiquinone) Fe-S protein/flavoprotein complex, mitochondria (M00143)
* NADH dehydrogenase (ubiquinone) 1 alpha subcomplex (M00146)
* Succinate dehydrogenase (ubiquinone) (M00148)
* Cytochrome bc1 complex respiratory unit (M00151)
* Cytochrome bc1 complex (M00152)
* Cytochrome c oxidase (M00154)
* F-type ATPase, eukaryotes (M00158)
* V-type ATPase, eukaryotes (M00160)
